Organism: Methylobacterium oryzae CBMB20. Proteins placed by automatic annotation (unreviewed entries).

Other members. Genes: MOC_4480 (A0A089P0D0)

Pathway: purine nucleoside salvage (purine metabolism) in Methylobacterium oryzae CBMB20.
